One subsystem of EMBL GEMs Lactobacillus farraginis DSM 18382 JCM 14108, a genome-scale metabolic model of Lactobacillus farraginis DSM 18382 JCM 14108: 4 reactions and 4 genes.
The model file names no subsystems; reactions are grouped by the subsystem or pathway that their identifiers have in BiGG, VMH, KEGG or MetaCyc, so a group may be only a fragment of its pathway.

reaction | equation | compartment | EC | gene rule | PMID
Adenylate kinase (Inorganic triphosphate) | AMP + Inorganic triphosphate <=> ADP + Diphosphate | cytosol | 2.7.4.3 | WP_035180886.1 | -
CMP deaminase | CMP + H+ + H2O => Ammonium + UMP | cytosol | 3.5.4.12 | WP_035178215.1 | -
CTP synthase  NH3 | ATP + Ammonium + UTP => ADP + CTP + 2 H+ + Phosphate | cytosol | 6.3.4.2 | WP_035179046.1 | -
5-Methylcytosine aminohydrolase | H+ + H2O + 5-Methylcytosine <=> Ammonium + Thymine | cytosol | 3.5.4.1 | WP_035179366.1 | -

Subsystem: Nucleotide Metabolism